EMBL GEMs Tetrasphaera jenkinsii Ben 74: Energy Metabolism
Organism: Tetrasphaera jenkinsii Ben 74
3 reactions and 4 genes.
The model file names no subsystems; reactions are grouped by the subsystem or pathway that their identifiers have in BiGG, VMH, KEGG or MetaCyc, so a group may be only a fragment of its pathway.

1. Menaquinone:FAD oxidoreductase (FADMQOR)
   FADH2 + Menaquinone 8 => FAD + Menaquinol 8  (cytosol)
   Genes: WP_048544316.1 and WP_048544318.1 and WP_048548052.1

2. NAD:FAD oxidoreductase (NADFADOR)
   FADH2 + 2 NAD+ + Ferredoxin (reduced form 4:2) <=> FAD + 2 NADH + Ferredoxin (oxidized form 4:2)  (cytosol)
   Genes: WP_048544316.1 and WP_048544318.1

3. NADH dehydrogenase (NADHDH)
   3 H+ [cytosol] + NADH [cytosol] + Ubiquinone [cytosol] => NAD+ [cytosol] + 2 H+ [extracellular space] + Ubiquinol [cytosol]
   Genes: WP_048548958.1